Organism: Glycine max
Source: MapMan bin assignment (PLAZA 5.0)

3-ketoacyl-CoA reductase (4):
- Glyma.11G245700
- LOC100814139 (very-long-chain 3-oxoacyl-CoA reductase 1)
- LOC100816067 (very-long-chain 3-oxoacyl-CoA reductase 1)
- LOC100817128 (estradiol 17-beta-dehydrogenase 12-like)

3-hydroxyacyl-CoA dehydratase (2):
LOC100818356, LOC100527150

Enoyl-CoA reductase (2):
LOC100780327 LOC100785393

Condensing enzyme activities (36):
- DDKCS (3-ketoacyl-CoA synthase 4-like)
- LOC100776052 (3-ketoacyl-CoA synthase 4)
- LOC100776947 (3-ketoacyl-CoA synthase 12)
- LOC100777403 (3-ketoacyl-CoA synthase 19)
- LOC100778487 (3-ketoacyl-CoA synthase 10)
- LOC100782027 (3-ketoacyl-CoA synthase 11)
- LOC100782066 (elongation of fatty acids protein 3-like)
- LOC100783247 (3-ketoacyl-CoA synthase 11)
- LOC100783404 (probable 3-ketoacyl-CoA synthase 21)
- LOC100784948 (3-ketoacyl-CoA synthase 15)
- LOC100785983 (3-ketoacyl-CoA synthase 11)
- LOC100787513 (elongation of fatty acids protein 3-like)
- LOC100790099 (3-ketoacyl-CoA synthase 11)
- LOC100790385 (3-ketoacyl-CoA synthase 1)
- LOC100790930 (elongation of fatty acids protein 3-like)
- LOC100790992 (3-ketoacyl-CoA synthase 12)
- LOC100791995 (3-ketoacyl-CoA synthase 20)
- LOC100794273 (3-ketoacyl-CoA synthase 11)
- LOC100797395 (3-ketoacyl-CoA synthase 11)
- LOC100801055 (3-ketoacyl-CoA synthase 7)
- LOC100801121 (3-ketoacyl-CoA synthase 11)
- LOC100803579 (3-ketoacyl-CoA synthase 20)
- LOC100806377 (elongation of fatty acids protein A)
- LOC100809149 (3-ketoacyl-CoA synthase 12)
- LOC100810048 (3-ketoacyl-CoA synthase 12)
- LOC100811728 (3-ketoacyl-CoA synthase 6)
- LOC100813265 (3-ketoacyl-CoA synthase 5)
- LOC100813868 (3-ketoacyl-CoA synthase 15)
- LOC100815887 (3-ketoacyl-CoA synthase 6)
- LOC100816382 (3-ketoacyl-CoA synthase 4)
- LOC100816997 (3-ketoacyl-CoA synthase 6)
- LOC100817884 (3-ketoacyl-CoA synthase 11)
- LOC100818350 (3-ketoacyl-CoA synthase 6)
- LOC100818799 (3-ketoacyl-CoA synthase 10)
- LOC102669768 (3-ketoacyl-CoA synthase 19)
- LOC121173729 (elongation of fatty acids protein 3-like)

MapMan bin: Lipid metabolism > fatty acid biosynthesis > endoplasmic reticulum-localized fatty acid elongase (FAE) system > fatty acid elongation complex
Identifier: 5.1.6.1
Parent bin: Lipid metabolism > fatty acid biosynthesis > endoplasmic reticulum-localized fatty acid elongase (FAE) system
Child terms with annotated genes: Lipid metabolism > fatty acid biosynthesis > endoplasmic reticulum-localized fatty acid elongase (FAE) system > fatty acid elongation complex > 3-ketoacyl-CoA reductase (KCR) (4); Lipid metabolism > fatty acid biosynthesis > endoplasmic reticulum-localized fatty acid elongase (FAE) system > fatty acid elongation complex > 3-hydroxyacyl-CoA dehydratase (HCD) (2); Lipid metabolism > fatty acid biosynthesis > endoplasmic reticulum-localized fatty acid elongase (FAE) system > fatty acid elongation complex > enoyl-CoA reductase (ECR) (2); Lipid metabolism > fatty acid biosynthesis > endoplasmic reticulum-localized fatty acid elongase (FAE) system > fatty acid elongation complex > condensing enzyme activities (36)
